One subsystem of AGORA2 Parasutterella excrementihominis YIT 11859, a genome-scale metabolic model of Parasutterella excrementihominis YIT 11859, version 2.01: 8 reactions and 7 genes.
Reactions are grouped by the subsystem they have in other AGORA2 strains.

1. hydroxyethylthiazole kinase, EC 2.7.1.50
   4-Methyl-5-(2-hydroxyethyl)-thiazole + ATP → 4-Methyl-5-(2-phosphoethyl)-thiazole + ADP + H+  (cytoplasm)
   Genes: g.3277.peg.1715
   MetaNetX MNXR2946

2. thiamine-phosphate diphosphorylase, EC 2.5.1.3
   2-Methyl-4-amino-5-hydroxymethylpyrimidine diphosphate + 4-Methyl-5-(2-phosphoethyl)-thiazole + H+ → Diphosphate + Thiamin monophosphate  (cytoplasm)
   Genes: 762966.3.peg.421
   MetaNetX MNXR55960

3. thiamine-phosphate kinase, EC 2.7.4.16
   ATP + Thiamin monophosphate → ADP + Thiamine diphosphate  (cytoplasm)
   Genes: g.3277.peg.1283

4. Thiamine-phosphate diphosphorylase
   2-Methyl-4-amino-5-hydroxymethylpyrimidine diphosphate + 4-Methyl-5-[2-(phosphonooxy)ethyl]-1,3-thiazole-2-carboxylate + 2 H+ ⇌ CO2 + Diphosphate + Thiamin monophosphate  (cytoplasm)
   Genes: 762966.3.421_5.peg

5. hydroxymethylpyrimidine kinase (ATP), EC 2.7.1.49
   4-Amino-5-hydroxymethyl-2-methylpyrimidine + ATP → 4-Amino-2-methyl-5-phosphomethylpyrimidine + ADP + H+  (cytoplasm)
   Genes: 762966.3.peg.2322
   MetaNetX MNXR2985

6. phosphomethylpyrimidine kinase, EC 2.7.4.7
   4-Amino-2-methyl-5-phosphomethylpyrimidine + ATP → 2-Methyl-4-amino-5-hydroxymethylpyrimidine diphosphate + ADP  (cytoplasm)
   Genes: 762966.3.2322_18.peg
   MetaNetX MNXR69768

7. thiazole phosphate synthesis
   ATP + L-cysteine + 1-deoxy-D-xylulose 5-phosphate + L-tyrosine → 4-Hydroxy-benzyl alcohol + 4-Methyl-5-(2-phosphoethyl)-thiazole + L-alanine + AMP + CO2 + H2O + H+ + Diphosphate  (cytoplasm)
   Genes: unknown genes and g.3277.peg.2441 and unknown gene
   MetaNetX MNXR69971

8. thiamine kinase, EC 2.7.1.89
   ATP + Thiamin → ADP + H+ + Thiamin monophosphate  (cytoplasm)

Genes: g.3277.peg.1715, 762966.3.peg.2322, 762966.3.2322_18.peg, g.3277.peg.2441, g.3277.peg.1283, 762966.3.peg.421, 762966.3.421_5.peg

Subsystem: Thiamine metabolism